A KEGG organism pathway
Organism: Nocardia yamanashiensis (Prokaryotes > Bacteria > Actinomycetota > Nocardia)
Genes are placed on KEGG's reference pathway by orthology. The organism may not use every step.

## Genes
- LTV02_20065: ATP-dependent DNA helicase UvrD2 [K03657; EC 5.6.2.4]
- pcrA (LTV02_23355): DNA helicase PcrA [K03657; EC 5.6.2.4]
- xseA (LTV02_21625): exodeoxyribonuclease VII large subunit [K03601; EC 3.1.11.6]
- LTV02_21630: exodeoxyribonuclease VII small subunit [K03602; EC 3.1.11.6]
- LTV02_37980: single-stranded DNA-binding protein [K03111]
- ssb (LTV02_17955): single-stranded DNA-binding protein [K03111]
- LTV02_32200: single-stranded DNA-binding protein [K03111]
- dnaE (LTV02_34805): DNA polymerase III subunit alpha [K02337; EC 2.7.7.7]
- dnaN (LTV02_31510): DNA polymerase III subunit beta [K02338; EC 2.7.7.7]
- LTV02_30170: DNA polymerase III subunit gamma and tau [K02343; EC 2.7.7.7]
- holA (LTV02_38855): DNA polymerase III subunit delta [K02340; EC 2.7.7.7]
- LTV02_29495: DNA polymerase III subunit delta' [K02341; EC 2.7.7.7]
- LTV02_29700: TerD family protein [K02342; EC 2.7.7.7]
- LTV02_34320: DEDD exonuclease domain-containing protein [K02342; EC 2.7.7.7]
- ligA (LTV02_00525): NAD-dependent DNA ligase LigA [K01972; EC 6.5.1.2]
- ligA (LTV02_09225): NAD-dependent DNA ligase LigA [K01972; EC 6.5.1.2]

Name of this pathway: Mismatch repair - Nocardia yamanashiensis
KEGG pathway nya03430
Class: Genetic Information Processing > Replication and repair
